A KEGG organism pathway
Organism: Vibrio metoecus (Prokaryotes > Bacteria > other Gammaproteobacteria > Vibrio)
The steps and any description are KEGG's general ones. This genome's genes are matched to them by orthology.

[Reactions]
* 7-Methyl-3-oxo-6-octenoyl-CoA => 5-Methylhex-4-enoyl-CoA. 7-Methyl-3-oxo-6-octenoyl-CoA + CoA <=> 5-Methylhex-4-enoyl-CoA + Acetyl-CoA (R08091, EC 2.3.1.16). Catalysed by acetyl-CoA acyltransferase: fadI (QYQ96_08810), fadA (QYQ96_13065).
* (2E)-5-Methylhexa-2,4-dienoyl-CoA => 3-Hydroxy-5-methylhex-4-enoyl-CoA. (2E)-5-Methylhexa-2,4-dienoyl-CoA + H2O <=> 3-Hydroxy-5-methylhex-4-enoyl-CoA (R08093, EC 4.2.1.17). Catalysed by 3-hydroxyacyl-CoA dehydrogenase / enoyl-CoA hydratase / 3-hydroxybutyryl-CoA epimerase: fadJ (QYQ96_08805); 3-hydroxyacyl-CoA dehydrogenase / enoyl-CoA hydratase / 3-hydroxybutyryl-CoA epimerase / enoyl-CoA isomerase: fadB (QYQ96_13060).
* 3-Hydroxy-5-methylhex-4-enoyl-CoA => 5-Methyl-3-oxo-4-hexenoyl-CoA. 3-Hydroxy-5-methylhex-4-enoyl-CoA + NAD+ <=> 5-Methyl-3-oxo-4-hexenoyl-CoA + NADH + H+ (R08094, EC 1.1.1.35). Catalysed by 3-hydroxyacyl-CoA dehydrogenase / enoyl-CoA hydratase / 3-hydroxybutyryl-CoA epimerase: fadJ; 3-hydroxyacyl-CoA dehydrogenase / enoyl-CoA hydratase / 3-hydroxybutyryl-CoA epimerase / enoyl-CoA isomerase: fadB.
* 5-Methyl-3-oxo-4-hexenoyl-CoA => 3-Methylcrotonyl-CoA. 5-Methyl-3-oxo-4-hexenoyl-CoA + CoA <=> 3-Methylcrotonyl-CoA + Acetyl-CoA (R08095, EC 2.3.1.16). Catalysed by acetyl-CoA acyltransferase: fadI, fadA.
* cis-2-Methyl-5-isopropylhexa-2,5-dienoyl-CoA => 3-Hydroxy-2,6-dimethyl-5-methylene-heptanoyl-CoA. cis-2-Methyl-5-isopropylhexa-2,5-dienoyl-CoA + H2O <=> 3-Hydroxy-2,6-dimethyl-5-methylene-heptanoyl-CoA (R06411, EC 4.2.1.17). Catalysed by 3-hydroxyacyl-CoA dehydrogenase / enoyl-CoA hydratase / 3-hydroxybutyryl-CoA epimerase: fadJ; 3-hydroxyacyl-CoA dehydrogenase / enoyl-CoA hydratase / 3-hydroxybutyryl-CoA epimerase / enoyl-CoA isomerase: fadB.
* trans-2-Methyl-5-isopropylhexa-2,5-dienoyl-CoA => 3-Hydroxy-2,6-dimethyl-5-methylene-heptanoyl-CoA. trans-2-Methyl-5-isopropylhexa-2,5-dienoyl-CoA + H2O <=> 3-Hydroxy-2,6-dimethyl-5-methylene-heptanoyl-CoA (R06412, EC 4.2.1.17). Catalysed by 3-hydroxyacyl-CoA dehydrogenase / enoyl-CoA hydratase / 3-hydroxybutyryl-CoA epimerase: fadJ; 3-hydroxyacyl-CoA dehydrogenase / enoyl-CoA hydratase / 3-hydroxybutyryl-CoA epimerase / enoyl-CoA isomerase: fadB.

This pathway is Pinene, camphor and geraniol degradation - Vibrio metoecus.
KEGG pathway vmt00907
Class: Metabolism > Metabolism of terpenoids and polyketides
